FMN biosynthesis in Mycobacterium longobardum

Class: Cofactor biosynthesis. Proteins placed by automatic annotation (unreviewed entries).

Sub-pathway: FMN from riboflavin (ATP route)
Step 1 of 1: riboflavin kinase (EC 2.7.1.26); FAD synthase (EC 2.7.7.2). Genes: AWC16_05810 (A0A1X1YPP1)
  riboflavin + ATP = FMN + ADP + H(+) [RHEA:14357]
  FMN + ATP + H(+) = FAD + diphosphate [RHEA:17237]
